Selenocysteinyl-tRNA(Sec) biosynthesis in Corynebacterium hiratae

Class: Aminoacyl-tRNA biosynthesis. Proteins placed by automatic annotation (unreviewed entries).

Sub-pathway: L-seryl-tRNA(Sec) from L-serine and tRNA(Sec)
Step 1 of 1: serine--tRNA ligase (EC 6.1.1.11). Genes: serS (FNY97_05745, A0A553FYY6)
  tRNA(Sec) + L-serine + ATP = L-seryl-tRNA(Sec) + AMP + diphosphate + H(+) [RHEA:42580]
  tRNA(Ser) + L-serine + ATP = L-seryl-tRNA(Ser) + AMP + diphosphate + H(+) [RHEA:12292]
